Pathway: Ubiquinone and other terpenoid-quinone biosynthesis - Moraxella nasovis
KEGG pathway mns00130
Organism: Moraxella nasovis (Prokaryotes > Bacteria > other Gammaproteobacteria > Moraxella)
The steps and any description are KEGG's general ones. This genome's genes are matched to them by orthology.
Class: Metabolism > Metabolism of cofactors and vitamins

[Reactions]
  4-Hydroxybenzoate + all-trans-Polyprenyl diphosphate => 4-Hydroxy-3-polyprenylbenzoate. all-trans-Polyprenyl diphosphate + 4-Hydroxybenzoate <=> 4-Hydroxy-3-polyprenylbenzoate + Diphosphate (R05000, EC 2.5.1.39). Catalysed by 4-hydroxybenzoate polyprenyltransferase: ubiA (LU293_00325).
  2-Methoxy-6-all-trans-polyprenyl-1,4-benzoquinol => 5-Methoxy-2-methyl-3-(all-trans-polyprenyl)benzene-1,4-diol. S-Adenosyl-L-methionine + 2-Methoxy-6-all-trans-polyprenyl-1,4-benzoquinol <=> S-Adenosyl-L-homocysteine + 5-Methoxy-2-methyl-3-(all-trans-polyprenyl)benzene-1,4-diol (R09737, EC 2.1.1.201). Catalysed by demethylmenaquinone methyltransferase / 2-methoxy-6-polyprenyl-1,4-benzoquinol methylase: ubiE (LU293_01615).
  Demethylmenaquinol => Menaquinol. Demethylmenaquinol + S-Adenosyl-L-methionine <=> Menaquinol + S-Adenosyl-L-homocysteine (R09736, EC 2.1.1.163). Catalysed by demethylmenaquinone methyltransferase / 2-methoxy-6-polyprenyl-1,4-benzoquinol methylase: ubiE.
  2-Polyprenyl-6-hydroxyphenol => 2-Polyprenyl-6-methoxyphenol. 2-Polyprenyl-6-hydroxyphenol + S-Adenosyl-L-methionine <=> 2-Polyprenyl-6-methoxyphenol + S-Adenosyl-L-homocysteine (R08769, EC 2.1.1.222). Catalysed by 2-polyprenyl-6-hydroxyphenyl methylase / 3-demethylubiquinone-9 3-methyltransferase: ubiG (LU293_05260).
  3-Demethylubiquinol => Ubiquinol. S-Adenosyl-L-methionine + 3-Demethylubiquinol <=> S-Adenosyl-L-homocysteine + Ubiquinol (R12657, EC 2.1.1.64). Catalysed by 2-polyprenyl-6-hydroxyphenyl methylase / 3-demethylubiquinone-9 3-methyltransferase: ubiG.
  Phylloquinone => Phylloquinol. Phylloquinone + NADH + H+ <=> Phylloquinol + NAD+ (R03816, EC 1.6.5.2). Catalysed by NAD(P)H dehydrogenase (quinone): LU293_09010.
  Menaquinone => Menaquinol. Menaquinone + H+ + NADH <=> Menaquinol + NAD+ (R02964, EC 1.6.5.2). Catalysed by NAD(P)H dehydrogenase (quinone): LU293_09010.
  2-Polyprenyl-6-methoxy-1,4-benzoquinone + S-Adenosyl-L-methionine <=> 2-Polyprenyl-3-methyl-6-methoxy-1,4-benzoquinone + S-Adenosyl-L-homocysteine (R08774). Catalysed by demethylmenaquinone methyltransferase / 2-methoxy-6-polyprenyl-1,4-benzoquinol methylase: ubiE.
